A KEGG organism pathway
Organism: Balaenoptera acutorostrata scammoni (minke whale) (Eukaryotes > Animals > Mammals > Artiodactyla)
Projected from a reference pathway through KEGG orthologs, so not all of it need apply to this organism.

## Genes
- ADA (103008126): adenosine deaminase [K01488; EC 3.5.4.4]
- CD40 (103015045): CD40 molecule [K03160]
- CD40LG (103011748): CD40 ligand [K03161]
- IL2RG (103016442): interleukin 2 receptor subunit gamma [K05070]
- IL7R (103010049): interleukin 7 receptor [K05072]
- TNFRSF13B (103002360): TNF receptor superfamily member 13B [K05150]
- TNFRSF13C (103002248): TNF receptor superfamily member 13C [K05151]
- TAP1 (103011180): transporter 1, ATP binding cassette subfamily B member [K05653; EC 7.4.2.14]
- TAP2 (103012059): transporter 2, ATP binding cassette subfamily B member [K05654; EC 7.4.2.14]
- LCK (102998192): LCK proto-oncogene, Src family tyrosine kinase [K05856; EC 2.7.10.2]
- CD3D (103003761): CD3d molecule [K06450]
- CD3E (103003476): CD3e molecule [K06451]
- CD4 (103010726): CD4 molecule [K06454]
- CD8A (103013335): CD8a molecule [K06458]
- CD8B (102997870): CD8b molecule [K06459]
- CD19 (103020999): CD19 molecule [K06465]
- PTPRC (103016733): protein tyrosine phosphatase, receptor type C [K06478; EC 3.1.3.48]
- CD79A (103012436): CD79a molecule [K06506]
- IGLL5 (103010608): immunoglobulin lambda-like polypeptide 5-like [K06554]
- 103017299: immunoglobulin lambda-like polypeptide 5-like [K06554]
- ICOS (103018170): inducible T-cell costimulator [K06713]
- 103002153: putative V-set and immunoglobulin domain-containing-like protein IGHV4OR15-8-like [K06856]
- 103002419: putative V-set and immunoglobulin domain-containing-like protein IGHV4OR15-8-like [K06856]
- 103003240: putative V-set and immunoglobulin domain-containing-like protein IGHV4OR15-8-like [K06856]
- 103004077: putative V-set and immunoglobulin domain-containing-like protein IGHV4OR15-8-like [K06856]
- IKBKG (103017855): NF-kappa-B essential modulator-like [K07210]
- ZAP70 (103014268): zeta-chain (TCR) associated protein kinase 70kDa [K07360; EC 2.7.10.2]
- BTK (103007481): Bruton tyrosine kinase [K07370; EC 2.7.10.2]
- BLNK (103013003): B-cell linker [K07371]
- CIITA (103002051): class II major histocompatibility complex transactivator [K08060; EC 2.7.11.1]
- RFX5 (103019018): regulatory factor X5 [K08061]
- RFXANK (102998324): regulatory factor X-associated ankyrin-containing protein [K08062]
- RFXAP (103020095): regulatory factor X-associated protein [K08063]
- AIRE (103010152): autoimmune regulator [K10603]
- RAG1 (103019951): recombination activating 1 [K10628; EC 2.3.2.27]
- DCLRE1C (102998143): DNA cross-link repair 1C [K10887; EC 3.1.-.-]
- RAG2 (103020513): recombination activating 2 [K10988]
- AICDA (103010462): activation induced cytidine deaminase [K10989; EC 3.5.4.38]
- JAK3 (103012385): Janus kinase 3 [K11218; EC 2.7.10.2]
- ORAI1 (103004835): ORAI calcium release-activated calcium modulator 1 [K16056]

This pathway is Primary immunodeficiency - Balaenoptera acutorostrata scammoni (minke whale).
KEGG pathway bacu05340
Class: Human Diseases > Immune disease
